Guanine degradation in Pseudochrobactrum asaccharolyticum

Class: Purine metabolism. Proteins placed by automatic annotation (unreviewed entries).

Sub-pathway: xanthine from guanine
Step 1 of 1: guanine deaminase (EC 3.5.4.3). Genes: DFR47_102552 (A0A366E5X5)
  guanine + H2O + H(+) = xanthine + NH4(+) [RHEA:14665]
